Methane metabolism - Pseudomonas cucumis
KEGG pathway pcuc00680
Organism: Pseudomonas cucumis (Prokaryotes > Bacteria > other Gammaproteobacteria > Pseudomonas)
Genes are placed on KEGG's reference pathway by orthology. The organism may not use every step.
Only part of this genome's gene assignments is listed here.
Class: Metabolism > Energy metabolism

[Serine biosynthesis, glycerate-3P => serine (module M00020, complete in this genome)]
Step 1: 3-Phospho-D-glycerate => 3-Phosphonooxypyruvate. 3-Phospho-D-glycerate + NAD+ <=> 3-Phosphonooxypyruvate + NADH + H+ (R01513, EC 1.1.1.95). Catalysed by D-3-phosphoglycerate dehydrogenase / 2-oxoglutarate reductase: serA (PSH97_26670).
Step 2: 3-Phosphonooxypyruvate => O-Phospho-L-serine. O-Phospho-L-serine + 2-Oxoglutarate <=> 3-Phosphonooxypyruvate + L-Glutamate (R04173, EC 2.6.1.52). Catalysed by phosphoserine aminotransferase: serC (PSH97_20230).
Step 3: O-Phospho-L-serine => L-Serine. O-Phospho-L-serine + H2O <=> L-Serine + Orthophosphate (R00582, EC 3.1.3.3). Catalysed by phosphoserine phosphatase: serB (PSH97_02370); phosphoserine / homoserine phosphotransferase: thrH (PSH97_09120).

[Formaldehyde assimilation, serine pathway (module M00346, partly present)]
Step 1: Glycine => L-Serine. 5,10-Methylenetetrahydrofolate + Glycine + H2O <=> Tetrahydrofolate + L-Serine (R00945, EC 2.1.2.1). Catalysed by glycine hydroxymethyltransferase: PSH97_10380, PSH97_24110, PSH97_25795, PSH97_27260.
Step 2: L-Serine => Hydroxypyruvate. Reaction R00588.
Step 3: Hydroxypyruvate => D-Glycerate. D-Glycerate + NAD+ <=> Hydroxypyruvate + NADH + H+ (R01388, EC 1.1.1.29). Catalysed by glycerate dehydrogenase: PSH97_23235.
Step 4: D-Glycerate => 2-Phospho-D-glycerate. D-Glycerate + ATP <=> 2-Phospho-D-glycerate + ADP (R08572, EC 2.7.1.165). Catalysed by glycerate 2-kinase: PSH97_08215.
Step 5: 2-Phospho-D-glycerate <=> Phosphoenolpyruvate. 2-Phospho-D-glycerate <=> Phosphoenolpyruvate + H2O (R00658, EC 4.2.1.11). Catalysed by enolase 1/2/3: eno (PSH97_05400).
Step 6: Phosphoenolpyruvate => Oxaloacetate. Orthophosphate + Oxaloacetate <=> H2O + Phosphoenolpyruvate + CO2 (R00345, EC 4.1.1.31). Catalysed by phosphoenolpyruvate carboxylase: ppc (PSH97_05150).
Step 7: Oxaloacetate => (S)-Malate. Reaction R00342.
Step 8: (S)-Malate => L-Malyl-CoA. Reaction R01256.
Step 9: L-Malyl-CoA => Glyoxylate. Reaction R00473.
Step 10: Glyoxylate => Glycine. Reaction R00588.

[Formaldehyde assimilation, xylulose monophosphate pathway (module M00344, partly present)]
Step 1: Formaldehyde => Glycerone. Reaction R01440.
Step 2: Glycerone => Glycerone phosphate. Reaction R01011.
Step 3: Glycerone phosphate <=> D-Fructose 1,6-bisphosphate. D-Fructose 1,6-bisphosphate <=> Glycerone phosphate + D-Glyceraldehyde 3-phosphate (R01068, EC 4.1.2.13). Catalysed by fructose-bisphosphate aldolase, class II: fba (PSH97_26040).
Step 4: D-Fructose 1,6-bisphosphate => D-Fructose 6-phosphate. D-Fructose 1,6-bisphosphate + H2O <=> D-Fructose 6-phosphate + Orthophosphate (R00762, EC 3.1.3.11). Catalysed by fructose-1,6-bisphosphatase I: PSH97_01640.

[Further reactions]
Acetyl phosphate <=> Acetyl-CoA. Acetyl-CoA + Orthophosphate <=> CoA + Acetyl phosphate (R00230, EC 2.3.1.8). Catalysed by phosphate acetyltransferase: pta (PSH97_04295).
Acetate <=> Acetyl-CoA. ATP + Acetate + CoA <=> AMP + Diphosphate + Acetyl-CoA (R00235, EC 6.2.1.1). Catalysed by acetyl-CoA synthetase: acs (PSH97_07095), PSH97_14450, acsA (PSH97_17780), acs (PSH97_23730).
L-Serine => 5,10-Methylenetetrahydromethanopterin. L-Serine + 5,6,7,8-Tetrahydromethanopterin <=> 5,10-Methylenetetrahydromethanopterin + Glycine + H2O (R09099, EC 2.1.2.1). Catalysed by glycine hydroxymethyltransferase: PSH97_10380, PSH97_24110, PSH97_25795, PSH97_27260.
2-Phospho-D-glycerate <=> 3-Phospho-D-glycerate (R01518, EC 5.4.2.12). Catalysed by 2,3-bisphosphoglycerate-independent phosphoglycerate mutase: gpmI (PSH97_01550).
Formate => CO2. Formate + NAD+ <=> H+ + CO2 + NADH (R00519, EC 1.17.1.9). Catalysed by formate dehydrogenase major subunit: fdhF (PSH97_04805), fdnG (PSH97_14030); formate dehydrogenase iron-sulfur subunit: PSH97_04810; formate dehydrogenase subunit delta: PSH97_04800; formate dehydrogenase subunit gamma: PSH97_14040.
Pyruvate => Phosphoenolpyruvate. ATP + Pyruvate + H2O <=> AMP + Phosphoenolpyruvate + Orthophosphate (R00199, EC 2.7.9.2). Catalysed by pyruvate, water dikinase: ppsA (PSH97_09180).
Formaldehyde => Formate. Formaldehyde + NAD+ + H2O <=> Formate + NADH + H+ (R00604, EC 1.2.1.46). Catalysed by glutathione-independent formaldehyde dehydrogenase: fdhA (PSH97_25765).
S-(Hydroxymethyl)glutathione => S-Formylglutathione. S-(Hydroxymethyl)glutathione + NAD+ <=> S-Formylglutathione + NADH + H+ (R06983, EC 1.1.1.284). Catalysed by S-(hydroxymethyl)glutathione dehydrogenase / alcohol dehydrogenase: PSH97_05420.
S-Formylglutathione => Formate. S-Formylglutathione + H2O <=> Formate + Glutathione (R00527, EC 3.1.2.12). Catalysed by S-formylglutathione hydrolase: fghA (PSH97_05425).

[Modules complete in this genome]
Serine biosynthesis, glycerate-3P => serine (M00020)
